# Base excision repair - Pseudomonas cucumis
KEGG pathway pcuc03410
Organism: Pseudomonas cucumis (Prokaryotes > Bacteria > other Gammaproteobacteria > Pseudomonas)
Projected from a reference pathway through KEGG orthologs, so not all of it need apply to this organism.
Only part of this genome's gene assignments is listed here.
Class: Genetic Information Processing > Replication and repair

[Genes]
- xth (PSH97_09825): exodeoxyribonuclease III [K01142; EC 3.1.11.2]
- xthA (PSH97_18555): exodeoxyribonuclease III [K01142; EC 3.1.11.2]
- PSH97_27460: exodeoxyribonuclease III [K01142; EC 3.1.11.2]
- tag (PSH97_00070): DNA-3-methyladenine glycosylase I [K01246; EC 3.2.2.20]
- PSH97_12620: DNA-3-methyladenine glycosylase [K01247; EC 3.2.2.21]
- ligA (PSH97_09335): NAD-dependent DNA ligase LigA [K01972; EC 6.5.1.2]
- ligB (PSH97_26080): NAD-dependent DNA ligase LigB [K01972; EC 6.5.1.2]
- polA (PSH97_00300): DNA polymerase I [K02335; EC 2.7.7.7]
- mutY (PSH97_01480): A\/G-specific adenine glycosylase [K03575; EC 3.2.2.31]
- ung (PSH97_06485): uracil-DNA glycosylase [K03648; EC 3.2.2.27]
- PSH97_24545: DNA-3-methyladenine glycosylase [K03652; EC 3.2.2.21]
- recJ (PSH97_05005): single-stranded-DNA-specific exonuclease [K07462; EC 3.1.-.-]
- mutM (PSH97_26495): bifunctional DNA-formamidopyrimidine glycosylase\/DNA-(apurinic or apyrimidinic site) lyase [K10563; EC 3.2.2.23, 4.2.99.18]
- nth (PSH97_22135): endonuclease III [K10773; EC 3.2.2.-, 4.2.99.18]
